2-deoxy-D-ribose 1-phosphate degradation in Thermoanaerobacterium xylanolyticum LX-11

Class: Carbohydrate degradation. Proteins placed by automatic annotation (unreviewed entries).

Sub-pathway: D-glyceraldehyde 3-phosphate and acetaldehyde from 2-deoxy-alpha-D-ribose 1-phosphate
Step 2 of 2: deoxyribose-phosphate aldolase (EC 4.1.2.4). Genes: deoC (Thexy_1497, F6BGY2)
  2-deoxy-D-ribose 5-phosphate = D-glyceraldehyde 3-phosphate + acetaldehyde [RHEA:12821]
